L-serine biosynthesis in Sphingobacterium corticibacter

Class: Amino-acid biosynthesis. Proteins placed by automatic annotation (unreviewed entries).

Sub-pathway: L-serine from 3-phospho-D-glycerate
Step 2 of 3: phosphoserine transaminase (EC 2.6.1.52). Genes: serC (DC487_12950, A0A2T8HG77)
  O-phospho-L-serine + 2-oxoglutarate = 3-phosphooxypyruvate + L-glutamate [RHEA:14329]
  4-(phosphooxy)-L-threonine + 2-oxoglutarate = (R)-3-hydroxy-2-oxo-4-phosphooxybutanoate + L-glutamate [RHEA:16573]
